Peptidoglycan biosynthesis - Staphylococcus devriesei
KEGG pathway sdev00550
Organism: Staphylococcus devriesei (Prokaryotes > Bacteria > Bacilli > Staphylococcus)
The steps and any description are KEGG's general ones. This genome's genes are matched to them by orthology.
Class: Metabolism > Glycan biosynthesis and metabolism

Peptidoglycan is a macromolecule made of long aminosugar strands cross-linked by short peptides. It forms the cell wall in bacteria surrounding the cytoplasmic membrane. The glycan strands are typically comprised of repeating N-acetylglucosamine (GlcNAc) and N-acetylmuramic acid (MurNAc) disaccharides. Each MurNAc is linked to a peptide of three to five amino acid residues. Disaccharide subunits are first assembled on the cytoplasmic side of the bacterial membrane on a polyisoprenoid anchor (lipid I and II). Polymerization of disaccharide subunits by transglycosylases and cross-linking of glycan strands by transpeptidases occur on the other side of the membrane. Bacterial cell wall biosynthesis inhibitors form a major class of antibiotics.

## Reactions
- UDP-N-acetyl-alpha-D-glucosamine => UDP-N-acetyl-3-(1-carboxyvinyl)-D-glucosamine. Phosphoenolpyruvate + UDP-N-acetyl-alpha-D-glucosamine <=> UDP-N-acetyl-3-(1-carboxyvinyl)-D-glucosamine + Orthophosphate (R00660, EC 2.5.1.7). Catalysed by UDP-N-acetylglucosamine 1-carboxyvinyltransferase: murA (Q2T90_03225), Q2T90_03345.
- UDP-N-acetyl-3-(1-carboxyvinyl)-D-glucosamine => UDP-N-acetylmuramate. UDP-N-acetylmuramate + NAD+ <=> UDP-N-acetyl-3-(1-carboxyvinyl)-D-glucosamine + NADH + H+ (R03191, EC 1.3.1.98). Catalysed by UDP-N-acetylmuramate dehydrogenase: murB (Q2T90_08930).
- UDP-N-acetylmuramate => UDP-N-acetylmuramoyl-L-alanine. ATP + UDP-N-acetylmuramate + L-Alanine <=> ADP + Orthophosphate + UDP-N-acetylmuramoyl-L-alanine (R03193, EC 6.3.2.8). Catalysed by UDP-N-acetylmuramate--alanine ligase: murC (Q2T90_01840).
- UDP-N-acetylmuramoyl-L-alanine => UDP-N-acetylmuramoyl-L-alanyl-D-glutamate. ATP + UDP-N-acetylmuramoyl-L-alanine + D-Glutamate <=> ADP + Orthophosphate + UDP-N-acetylmuramoyl-L-alanyl-D-glutamate (R02783, EC 6.3.2.9). Catalysed by UDP-N-acetylmuramoylalanine--D-glutamate ligase: murD (Q2T90_10970).
- UDP-N-acetylmuramoyl-L-alanyl-D-glutamate => UDP-N-acetylmuramoyl-L-alanyl-gamma-D-glutamyl-L-lysine. ATP + UDP-N-acetylmuramoyl-L-alanyl-D-glutamate + L-Lysine <=> ADP + Orthophosphate + UDP-N-acetylmuramoyl-L-alanyl-gamma-D-glutamyl-L-lysine (R02786, EC 6.3.2.7). Catalysed by UDP-N-acetylmuramoyl-L-alanyl-D-glutamate-L-lysine ligase: Q2T90_10315.
- UDP-N-acetylmuramoyl-L-alanyl-gamma-D-glutamyl-L-lysine + D-Alanyl-D-alanine => UDPMurNAc(oyl-L-Ala-D-gamma-Glu-L-Lys-D-Ala-D-Ala). ATP + UDP-N-acetylmuramoyl-L-alanyl-gamma-D-glutamyl-L-lysine + D-Alanyl-D-alanine <=> ADP + Orthophosphate + UDPMurNAc(oyl-L-Ala-D-gamma-Glu-L-Lys-D-Ala-D-Ala) (R04573, EC 6.3.2.10). Catalysed by UDP-N-acetylmuramoyl-tripeptide--D-alanyl-D-alanine ligase: murF (Q2T90_03140).
- UDPMurNAc(oyl-L-Ala-D-gamma-Glu-L-Lys-D-Ala-D-Ala) + di-trans,poly-cis-Undecaprenyl phosphate => MurAc(oyl-L-Ala-D-gamma-Glu-L-Lys-D-Ala-D-Ala)-diphospho-undecaprenol. UDPMurNAc(oyl-L-Ala-D-gamma-Glu-L-Lys-D-Ala-D-Ala) + di-trans,poly-cis-Undecaprenyl phosphate <=> UMP + MurAc(oyl-L-Ala-D-gamma-Glu-L-Lys-D-Ala-D-Ala)-diphospho-undecaprenol (R05629, EC 2.7.8.13). Catalysed by phospho-N-acetylmuramoyl-pentapeptide-transferase: mraY (Q2T90_10965).
- MurAc(oyl-L-Ala-D-gamma-Glu-L-Lys-D-Ala-D-Ala)-diphospho-undecaprenol => Undecaprenyl-diphospho-N-acetylmuramoyl-(N-acetylglucosamine)-L-alanyl-gamma-D-glutamyl-L-lysyl-D-alanyl-D-alanine. MurAc(oyl-L-Ala-D-gamma-Glu-L-Lys-D-Ala-D-Ala)-diphospho-undecaprenol + UDP-N-acetyl-alpha-D-glucosamine <=> Undecaprenyl-diphospho-N-acetylmuramoyl-(N-acetylglucosamine)-L-alanyl-gamma-D-glutamyl-L-lysyl-D-alanyl-D-alanine + UDP (R05662, EC 2.4.1.227). Catalysed by UDP-N-acetylglucosamine--N-acetylmuramyl-(pentapeptide) pyrophosphoryl-undecaprenol N-acetylglucosamine transferase: Q2T90_00425.
- Undecaprenyl-diphospho-N-acetylmuramoyl-(N-acetylglucosamine)-L-alanyl-gamma-D-glutamyl-L-lysyl-D-alanyl-D-alanine => Undecaprenyl-diphospho-N-acetylmuramoyl-(N-acetylglucosamine)-L-alanyl-D-isoglutaminyl-L-lysyl-D-alanyl-D-alanine. ATP + Undecaprenyl-diphospho-N-acetylmuramoyl-(N-acetylglucosamine)-L-alanyl-gamma-D-glutamyl-L-lysyl-D-alanyl-D-alanine + Ammonia <=> ADP + Orthophosphate + Undecaprenyl-diphospho-N-acetylmuramoyl-(N-acetylglucosamine)-L-alanyl-D-isoglutaminyl-L-lysyl-D-alanyl-D-alanine (R05030, EC 6.3.5.13). Catalysed by lipid II isoglutaminyl synthase (glutamine-hydrolysing): Q2T90_02570; lipid II isoglutaminyl synthase (glutamine-hydrolysing): Q2T90_02575.
- Undecaprenyl-diphospho-N-acetylmuramoyl-(N-acetylglucosamine)-L-alanyl-D-isoglutaminyl-L-lysyl-D-alanyl-D-alanine => Undecaprenyl-diphospho-N-acetylmuramoyl-(N-acetylglucosamine)-L-alanyl-D-isoglutaminyl-L-lysyl-(glycyl)-D-alanyl-D-alanine. Glycyl-tRNA(Gly) + Undecaprenyl-diphospho-N-acetylmuramoyl-(N-acetylglucosamine)-L-alanyl-D-isoglutaminyl-L-lysyl-D-alanyl-D-alanine <=> tRNA(Gly) + Undecaprenyl-diphospho-N-acetylmuramoyl-(N-acetylglucosamine)-L-alanyl-D-isoglutaminyl-L-lysyl-(glycyl)-D-alanyl-D-alanine (R08776, EC 2.3.2.16). Catalysed by peptidoglycan pentaglycine glycine transferase (the first glycine): Q2T90_03940.
- Undecaprenyl-diphospho-N-acetylmuramoyl-(N-acetylglucosamine)-L-alanyl-D-isoglutaminyl-L-lysyl-(glycyl)-D-alanyl-D-alanine => Undecaprenyl-diphospho-N-acetylmuramoyl-(N-acetylglucosamine)-L-alanyl-D-isoglutaminyl-L-lysyl-(glycyl)3-D-alanyl-D-alanine. 2 Glycyl-tRNA(Gly) + Undecaprenyl-diphospho-N-acetylmuramoyl-(N-acetylglucosamine)-L-alanyl-D-isoglutaminyl-L-lysyl-(glycyl)-D-alanyl-D-alanine <=> 2 tRNA(Gly) + Undecaprenyl-diphospho-N-acetylmuramoyl-(N-acetylglucosamine)-L-alanyl-D-isoglutaminyl-L-lysyl-(glycyl)3-D-alanyl-D-alanine (R08777, EC 2.3.2.17). Catalysed by peptidoglycan pentaglycine glycine transferase (the second and third glycine): Q2T90_00235.
- Undecaprenyl-diphospho-N-acetylmuramoyl-(N-acetylglucosamine)-L-alanyl-D-isoglutaminyl-L-lysyl-(glycyl)3-D-alanyl-D-alanine => Undecaprenyl-diphospho-N-acetylmuramoyl-(N-acetylglucosamine)-L-alanyl-D-isoglutaminyl-L-lysyl-(glycyl)5-D-alanyl-D-alanine. 2 Glycyl-tRNA(Gly) + Undecaprenyl-diphospho-N-acetylmuramoyl-(N-acetylglucosamine)-L-alanyl-D-isoglutaminyl-L-lysyl-(glycyl)3-D-alanyl-D-alanine <=> 2 tRNA(Gly) + Undecaprenyl-diphospho-N-acetylmuramoyl-(N-acetylglucosamine)-L-alanyl-D-isoglutaminyl-L-lysyl-(glycyl)5-D-alanyl-D-alanine (R08778, EC 2.3.2.18). Catalysed by peptidoglycan pentaglycine glycine transferase (the fourth and fifth glycine): Q2T90_00240.
- UDP-N-acetylmuramoyl-L-alanyl-gamma-D-glutamyl-meso-2,6-diaminopimelate + D-Alanyl-D-alanine => UDP-N-acetylmuramoyl-L-alanyl-D-glutamyl-6-carboxy-L-lysyl-D-alanyl-D-alanine. ATP + UDP-N-acetylmuramoyl-L-alanyl-gamma-D-glutamyl-meso-2,6-diaminopimelate + D-Alanyl-D-alanine <=> ADP + Orthophosphate + UDP-N-acetylmuramoyl-L-alanyl-D-glutamyl-6-carboxy-L-lysyl-D-alanyl-D-alanine (R04617, EC 6.3.2.10). Catalysed by UDP-N-acetylmuramoyl-tripeptide--D-alanyl-D-alanine ligase: murF.
- UDP-N-acetylmuramoyl-L-alanyl-D-glutamyl-6-carboxy-L-lysyl-D-alanyl-D-alanine + di-trans,poly-cis-Undecaprenyl phosphate => Undecaprenyl-diphospho-N-acetylmuramoyl-L-alanyl-D-glutamyl-meso-2,6-diaminopimeloyl-D-alanyl-D-alanine. UDP-N-acetylmuramoyl-L-alanyl-D-glutamyl-6-carboxy-L-lysyl-D-alanyl-D-alanine + di-trans,poly-cis-Undecaprenyl phosphate <=> UMP + Undecaprenyl-diphospho-N-acetylmuramoyl-L-alanyl-D-glutamyl-meso-2,6-diaminopimeloyl-D-alanyl-D-alanine (R05630, EC 2.7.8.13). Catalysed by phospho-N-acetylmuramoyl-pentapeptide-transferase: mraY.
- Undecaprenyl-diphospho-N-acetylmuramoyl-L-alanyl-D-glutamyl-meso-2,6-diaminopimeloyl-D-alanyl-D-alanine => Undecaprenyl-diphospho-N-acetylmuramoyl-(N-acetylglucosamine)-L-alanyl-D-glutamyl-meso-2,6-diaminopimeloyl-D-alanyl-D-alanine. Undecaprenyl-diphospho-N-acetylmuramoyl-L-alanyl-D-glutamyl-meso-2,6-diaminopimeloyl-D-alanyl-D-alanine + UDP-N-acetyl-alpha-D-glucosamine <=> Undecaprenyl-diphospho-N-acetylmuramoyl-(N-acetylglucosamine)-L-alanyl-D-glutamyl-meso-2,6-diaminopimeloyl-D-alanyl-D-alanine + UDP (R05032, EC 2.4.1.227). Catalysed by UDP-N-acetylglucosamine--N-acetylmuramyl-(pentapeptide) pyrophosphoryl-undecaprenol N-acetylglucosamine transferase: Q2T90_00425.
- UDP-N-acetyl-3-(1-carboxyvinyl)-D-glucosamine => UDP-N-acetylmuramate. UDP-N-acetylmuramate + NADP+ <=> UDP-N-acetyl-3-(1-carboxyvinyl)-D-glucosamine + NADPH + H+ (R03192, EC 1.3.1.98). Catalysed by UDP-N-acetylmuramate dehydrogenase: murB.
- D-Alanine <=> D-Alanyl-D-alanine. ATP + 2 D-Alanine <=> ADP + Orthophosphate + D-Alanyl-D-alanine (R01150, EC 6.3.2.4). Catalysed by D-alanine-D-alanine ligase: Q2T90_03145.
- di-trans,poly-cis-Undecaprenol => di-trans,poly-cis-Undecaprenyl phosphate. ATP + di-trans,poly-cis-Undecaprenol <=> ADP + di-trans,poly-cis-Undecaprenyl phosphate (R05626, EC 2.7.1.66). Catalysed by undecaprenol kinase: Q2T90_01080.
- trans,trans-Farnesyl diphosphate => di-trans,poly-cis-Undecaprenyl diphosphate. trans,trans-Farnesyl diphosphate + 8 Isopentenyl diphosphate <=> di-trans,poly-cis-Undecaprenyl diphosphate + 8 Diphosphate (R06447, EC 2.5.1.31). Catalysed by undecaprenyl diphosphate synthase: Q2T90_11365.
- di-trans,poly-cis-Undecaprenyl diphosphate => di-trans,poly-cis-Undecaprenyl phosphate. di-trans,poly-cis-Undecaprenyl diphosphate + H2O <=> di-trans,poly-cis-Undecaprenyl phosphate + Orthophosphate (R05627, EC 3.6.1.27). Catalysed by undecaprenyl-diphosphatase: Q2T90_08685; undecaprenyl-diphosphatase: Q2T90_00420.

## Other genes on the map
- Q2T90_00550: transglycosylase domain-containing protein [K05366; EC 2.4.99.28, 3.4.16.4]
- pbp4 (Q2T90_07710): penicillin-binding protein PBP4 [K07258; EC 3.4.16.4]
- pbp4 (Q2T90_08490): penicillin-binding protein PBP4 [K07258; EC 3.4.16.4]
- Q2T90_06715: M15 family metallopeptidase [K07260; EC 3.4.17.14]
- sgtB (Q2T90_02490): monofunctional peptidoglycan glycosyltransferase SgtB [K04478; EC 2.4.99.28]
- Q2T90_10960: penicillin-binding transpeptidase domain-containing protein [K12552; EC 3.4.-.-]
- Q2T90_00995: penicillin-binding protein 2 [K12553; EC 3.4.-.-]
